# Ubiquinone and other terpenoid-quinone biosynthesis - Diachasma alloeum
KEGG pathway dam00130
Organism: Diachasma alloeum (Eukaryotes > Animals > Insects > Hymenoptera)
Derived from the reference map by orthology, which does not show that the pathway is active here.
Class: Metabolism > Metabolism of cofactors and vitamins

Ubiquinone (UQ), also called coenzyme Q, and plastoquinone (PQ) are electron carriers in oxidative phosphorylation and photosynthesis, respectively. The quinoid nucleus of ubiquinone is derived from the shikimate pathway; 4-hydroxybenzoate is directly formed from chorismate in bacteria, while it can be formed from either chorismate or tyrosine in yeast. The following biosynthesis of terpenoid moiety involves reactions of prenylation, decarboxylation, and three hydroxylations alternating with three methylations. The order of these reactions are somewhat different between bacteria and yeast. Phylloquinone (vitamin K1), menaquinone (vitamin K2), and tocopherol (vitamin E) are fat-soluble vitamins. Phylloquinone is a compound present in all photosynthetic plants serving as a cofactor for photosystem I-mediated electron transport. Menaquinone is an obligatory component of the electron-transfer pathway in bacteria.

## Ubiquinone biosynthesis, eukaryotes, 4-hydroxybenzoate + polyprenyl-PP => ubiquinone (module M00128, partly present)
Step 1: 4-Hydroxybenzoate + all-trans-Polyprenyl diphosphate => 4-Hydroxy-3-polyprenylbenzoate. all-trans-Polyprenyl diphosphate + 4-Hydroxybenzoate <=> 4-Hydroxy-3-polyprenylbenzoate + Diphosphate (R05000, EC 2.5.1.39). Catalysed by 4-hydroxybenzoate polyprenyltransferase: Coq2 (107048414).
Step 2: 4-Hydroxy-3-polyprenylbenzoate => 3,4-Dihydroxy-5-polyprenylbenzoate. 4-Hydroxy-3-polyprenylbenzoate + 2 Reduced [2Fe-2S] ferredoxin + Oxygen + 2 H+ <=> 3,4-Dihydroxy-5-polyprenylbenzoate + 2 Oxidized [2Fe-2S] ferredoxin + H2O (R08770, EC 1.14.15.45). Catalysed by 4-hydroxy-3-polyprenylbenzoate 5-hydroxylase / 2-methoxy-6-polyprenylphenol 4-hydroxylase: 107041716, 107043164.
Step 3: 3,4-Dihydroxy-5-polyprenylbenzoate => 3-Methoxy-4-hydroxy-5-polyprenylbenzoate. 3,4-Dihydroxy-5-polyprenylbenzoate + S-Adenosyl-L-methionine <=> 3-Methoxy-4-hydroxy-5-polyprenylbenzoate + S-Adenosyl-L-homocysteine (R08771, EC 2.1.1.114). Catalysed by polyprenyldihydroxybenzoate methyltransferase / 3-demethylubiquinol 3-O-methyltransferase: Coq3 (107037176).
Step 4: 3-Methoxy-4-hydroxy-5-polyprenylbenzoate => 2-Polyprenyl-6-methoxyphenol. Reaction R08772. No gene is listed for this step.
Step 5: 2-Polyprenyl-6-methoxyphenol => 2-Methoxy-6-all-trans-polyprenyl-1,4-benzoquinol. 2-Polyprenyl-6-methoxyphenol + 2 Reduced [2Fe-2S] ferredoxin + Oxygen + 2 H+ <=> 2-Methoxy-6-all-trans-polyprenyl-1,4-benzoquinol + 2 Oxidized [2Fe-2S] ferredoxin + H2O (R13426, EC 1.14.15.46). Catalysed by 4-hydroxy-3-polyprenylbenzoate 5-hydroxylase / 2-methoxy-6-polyprenylphenol 4-hydroxylase: 107041716, 107043164.
Step 6: 2-Methoxy-6-all-trans-polyprenyl-1,4-benzoquinol => 5-Methoxy-2-methyl-3-(all-trans-polyprenyl)benzene-1,4-diol. S-Adenosyl-L-methionine + 2-Methoxy-6-all-trans-polyprenyl-1,4-benzoquinol <=> S-Adenosyl-L-homocysteine + 5-Methoxy-2-methyl-3-(all-trans-polyprenyl)benzene-1,4-diol (R09737, EC 2.1.1.201). Catalysed by 2-methoxy-6-polyprenyl-1,4-benzoquinol methylase: Coq5 (107043883).
Step 7: 5-Methoxy-2-methyl-3-(all-trans-polyprenyl)benzene-1,4-diol <=> 2-Polyprenyl-3-methyl-6-methoxy-1,4-benzoquinone. Reaction R13456. No gene is listed for this step.
Step 8: 2-Polyprenyl-3-methyl-6-methoxy-1,4-benzoquinone => 2-Polyprenyl-3-methyl-5-hydroxy-6-methoxy-1,4-benzoquinone. 2-Polyprenyl-3-methyl-6-methoxy-1,4-benzoquinone + NADH + Oxygen <=> 2-Polyprenyl-3-methyl-5-hydroxy-6-methoxy-1,4-benzoquinone + NAD+ + H2O (R13408, EC 1.14.13.253). Catalysed by 3-demethoxyubiquinone 3-hydroxylase (NADH): Coq7 (107045461).
Step 9: 2-Polyprenyl-3-methyl-5-hydroxy-6-methoxy-1,4-benzoquinone <=> Ubiquinone. 2-Polyprenyl-3-methyl-5-hydroxy-6-methoxy-1,4-benzoquinone + S-Adenosyl-L-methionine <=> Ubiquinone + S-Adenosyl-L-homocysteine (R08781, EC 2.1.1.64). Catalysed by polyprenyldihydroxybenzoate methyltransferase / 3-demethylubiquinol 3-O-methyltransferase: Coq3.

## Further reactions
  5-Methoxy-2-methyl-3-(all-trans-polyprenyl)benzene-1,4-diol => 3-Demethylubiquinol. 5-Methoxy-2-methyl-3-(all-trans-polyprenyl)benzene-1,4-diol + Reduced acceptor + Oxygen <=> 3-Demethylubiquinol + Acceptor + H2O (R12067, EC 1.14.99.60). Catalysed by 3-demethoxyubiquinol 3-hydroxylase: Coq7.
  Phylloquinol => Vitamin K1 epoxide. Gla protein + Vitamin K1 epoxide + H2O <=> Gla protein precursor + Phylloquinol + CO2 + Oxygen (R05144, EC 4.1.1.90). Catalysed by vitamin K-dependent gamma-carboxylase: GC (107048203).
  Vitamin K1 epoxide => Phylloquinone. Phylloquinone + Oxidized dithiothreitol + H2O <=> Vitamin K1 epoxide + Dithiothreitol (R03511, EC 1.17.4.4). Catalysed by vitamin-K-epoxide reductase (warfarin-sensitive): Vkor (107043343).
  Links 2-Polyprenyl-3-methyl-6-methoxy-1,4-benzoquinone and 2-Polyprenyl-3-methyl-5-hydroxy-6-methoxy-1,4-benzoquinone. 2-Polyprenyl-3-methyl-6-methoxy-1,4-benzoquinone + Reduced acceptor + Oxygen <=> 2-Polyprenyl-3-methyl-5-hydroxy-6-methoxy-1,4-benzoquinone + Acceptor + H2O (R08775, EC 1.14.13.-). Catalysed by 3-demethoxyubiquinol 3-hydroxylase: Coq7.
  Menaquinol => 2,3-Epoxymenaquinone. 2,3-Epoxymenaquinone + Gla protein + H2O <=> Menaquinol + Gla protein precursor + CO2 + Oxygen (R09991, EC 4.1.1.90). Catalysed by vitamin K-dependent gamma-carboxylase: GC.
  2,3-Epoxymenaquinone => Menaquinone. 2,3-Epoxymenaquinone + Dithiothreitol <=> Menaquinone + Oxidized dithiothreitol + H2O (R09992, EC 1.17.4.4). Catalysed by vitamin-K-epoxide reductase (warfarin-sensitive): Vkor.
  L-Tyrosine => 3-(4-Hydroxyphenyl)pyruvate. L-Tyrosine + 2-Oxoglutarate <=> 3-(4-Hydroxyphenyl)pyruvate + L-Glutamate (R00734, EC 2.6.1.5). Catalysed by tyrosine aminotransferase: Tat (107038054).
  3-(4-Hydroxyphenyl)pyruvate => Homogentisate. 3-(4-Hydroxyphenyl)pyruvate + Oxygen <=> Homogentisate + CO2 (R02521, EC 1.13.11.27). Catalysed by 4-hydroxyphenylpyruvate dioxygenase: Hpd (107040938).
  4-Coumarate => p-Coumaroyl-CoA. ATP + 4-Coumarate + CoA <=> AMP + Diphosphate + p-Coumaroyl-CoA (R01616, EC 6.2.1.12). Catalysed by 4-coumarate--CoA ligase: 107046630.
  2-Hexaprenyl-3-methyl-5-hydroxy-6-methoxy-1,4-benzoquinone => Ubiquinone. 2-Hexaprenyl-3-methyl-5-hydroxy-6-methoxy-1,4-benzoquinone + S-Adenosyl-L-methionine <=> Ubiquinone-6 + S-Adenosyl-L-homocysteine (R02175, EC 2.1.1.64). Catalysed by polyprenyldihydroxybenzoate methyltransferase / 3-demethylubiquinol 3-O-methyltransferase: Coq3.
  S-Adenosyl-L-methionine + 3-Demethylubiquinone-9 <=> S-Adenosyl-L-homocysteine + Ubiquinone-9 (R07235, EC 2.1.1.64). Catalysed by polyprenyldihydroxybenzoate methyltransferase / 3-demethylubiquinol 3-O-methyltransferase: Coq3.
  2-Polyprenyl-6-methoxyphenol + Oxygen <=> 2-Polyprenyl-6-methoxy-1,4-benzoquinone + H2O (R08773, EC 1.14.13.-). Catalysed by 4-hydroxy-3-polyprenylbenzoate 5-hydroxylase / 2-methoxy-6-polyprenylphenol 4-hydroxylase: 107041716, 107043164.
  2-Polyprenyl-6-methoxy-1,4-benzoquinone + S-Adenosyl-L-methionine <=> 2-Polyprenyl-3-methyl-6-methoxy-1,4-benzoquinone + S-Adenosyl-L-homocysteine (R08774). Catalysed by 2-methoxy-6-polyprenyl-1,4-benzoquinol methylase: Coq5.
